L-tyrosine degradation III in Undaria pinnatifida
Subsystem of 16bestgem Undaria pinnatifida, a genome-scale metabolic model of Undaria pinnatifida. It holds 3 reactions and 24 genes.

1. 4-Hydroxyphenylethanol:NAD+ oxidoreductase
   H+ + (4-hydroxyphenyl)acetaldehyde + NADH -> 4-tyrosol + NAD+  (cytosol)
   Genes: (UNPIN2591CG0010 and UNPIN1120CG0040 and UNPIN2893CG0010 and UNPIN2812CG0010 and UNPIN0460CG0010) or (UNPIN0280CG0070) or (UNPIN0048CG0030 and UNPIN0915CG0060 and UNPIN0915CG0050 and UNPIN0048CG0040 and UNPIN0048CG0010 and UNPIN0048CG0020 and UNPIN0048CG0050) or (UNPIN0250CG0020) or (UNPIN0053CG0130)

2. L-tyrosine:pyruvate aminotransferase
   L-tyrosine + pyruvate <-> 3-(4-hydroxyphenyl)pyruvate + L-alanine  (cytosol)
   Genes: UNPIN0548CG0080 and UNPIN0548CG0050

3. L-Tyrosine:2-oxoglutarate aminotransferase
   L-tyrosine + 2-oxoglutarate <-> 3-(4-hydroxyphenyl)pyruvate + L-glutamate  (cytosol)
   Genes: (UNPIN0105CG0060) or (UNPIN0046CG0300) or (UNPIN0138CG0180) or (UNPIN0071CG0270) or (UNPIN0612CG0050) or (UNPIN0213CG0260) or (UNPIN0003CG0690)